GDP-L-fucose biosynthesis via de novo pathway in Neolewinella marina

Class: Nucleotide-sugar biosynthesis. Proteins placed by automatic annotation (unreviewed entries).

Sub-pathway: GDP-L-fucose from GDP-alpha-D-mannose
Step 2 of 2: GDP-L-fucose synthase (EC 1.1.1.271). Genes: fcl (CGL56_11240, A0A2G0CER2)
  GDP-beta-L-fucose + NADP(+) = GDP-4-dehydro-alpha-D-rhamnose + NADPH + H(+) [RHEA:18885]
